RNA processing > RNA modification > tRNA maturation > tRNA methylation > TRM7-TRM732/TRM734 tRNA cytidine/guanine-methyltransferase complex > component TRM732
Beta vulgaris subsp. vulgaris, MapMan bin assignment (MapMan store resource 534)

Identifier: 16.2.4.12.2.2
Parent bin: RNA processing > RNA modification > tRNA maturation > tRNA methylation > TRM7-TRM732/TRM734 tRNA cytidine/guanine-methyltransferase complex

Genes assigned to this bin (1):
- bv2_046590_mgoo
